MapMan bin: Cell wall organisation > pectin > rhamnogalacturonan II > biosynthesis > glycosyl transferase (SIA)
Species: Oryza sativa Japonica Group
Database: MapMan bin assignment (MapMan store resource 541)
Identifier: 21.3.3.1.3
Parent bin: Cell wall organisation > pectin > rhamnogalacturonan II > biosynthesis

Genes assigned to this bin (2):
- LOC4328096 (sialyltransferase-like protein 4)
- LOC4350756 (sialyltransferase-like protein 5)
